Histidine metabolism in Holdemanella porci
Subsystem of 2652276.4 (emmamglass/ProbioticsAndWomensHealth), a genome-scale metabolic model of Holdemanella porci. It holds 11 reactions and 15 genes.
The model file names no subsystems; reactions are grouped by the subsystem or pathway that their identifiers have in BiGG, VMH, KEGG or MetaCyc, so a group may be only a fragment of its pathway.
The model names genes by KEGG entries, such as aarg:Aargi30884_10040. These are probably homologs, not this organism's own genes.

- Imidazole acetaldehyde + H2O + NAD <-> 4-Imidazoleacetate + NADH + 2 H+ in the cytosol. Imidazole acetaldehyde:NAD+ oxidoreductase (EC 1.2.1.3), encoded by aarg:Aargi30884_10040.
- 4-Imidazolone-5-propanoate + H2O -> N-Formimino-L-glutamate in the cytosol. 4-imidazolone-5-propanoate amidohydrolase (EC 3.5.2.7), encoded by cpor:BED41_03775 or bcl:ABC3329.
- ATP + PRPP -> Phosphoribosyl-ATP + PPi + H+ in the cytosol. Phosphoribosyladenosine Triphosphate:Pyrophosphate Phosphoribosyltransferase (EC 2.4.2.17), encoded by ciu:G4D55_05745 or euc:EC1_14230.
- Phosphoribosyl-AMP + H2O <-> phosphoribosylformiminoaicar-phosphate in the cytosol. 1-(5-phospho-D-ribosyl)-AMP 1,6-hydrolase (EC 3.5.4.19), encoded by ciu:G4D55_05785.
- phosphoribosylformiminoaicar-phosphate <-> phosphoribulosylformimino-AICAR-phosphate in the cytosol. 1-(5-Phosphoribosyl)-5-[(5-Phosphoribosylamino)Methylideneamino]Imidazole-4-Carboxamide Ketol-Isomerase (EC 5.3.1.16), encoded by fro:AALO17_16930.
- phosphoribulosylformimino-AICAR-phosphate + L-Glutamine -> D-erythro-imidazol-glycerol-phosphate + AICAR + L-Glutamate + H+ in the cytosol. GLUTAMIDOTRANS-RXN (EC 2.4.2.-, 4.1.3.-, 4.3.2.10), encoded by ciu:G4D55_05780 or fro:AALO17_16940.
- imidazole acetol-phosphate + L-Glutamate <-> 2-Oxoglutarate + L-histidinol-phosphate in the cytosol. 5-Amino-2-oxopentanoate:2-oxoglutarate aminotransferase (EC 2.6.1.9), encoded by ciu:G4D55_05760.
- L-histidinol-phosphate + H2O -> L-Histidinol + Phosphate in the cytosol. HISTIDPHOS-RXN (EC 3.1.3.15), encoded by euc:EC1_06830 or euc:EC1_15900 or fro:AALO17_16950 or fro:AALO17_22030.
- NAD + L-Histidinol <-> NADH + H+ + L-Histidinal in the cytosol. Histidinol dehydrogenase (EC 1.1.1.23), encoded by ciu:G4D55_05755.
- L-Histidinal + H2O + NAD <-> L-Histidine + NADH + 2 H+ in the cytosol. Histidinal dehydrogenase (EC 1.1.1.23), encoded by ciu:G4D55_05755.
- D-erythro-imidazol-glycerol-phosphate -> H2O + imidazole acetol-phosphate in the cytosol. D-erythro-1-(Imidazol-4-yl)glycerol 3-phosphate hydro-lyase (EC 4.2.1.19), encoded by fro:AALO17_16950.

Genes: aarg:Aargi30884_10040, cpor:BED41_03775, bcl:ABC3329, ciu:G4D55_05780, fro:AALO17_16940, euc:EC1_06830, euc:EC1_15900, fro:AALO17_16950, fro:AALO17_22030, ciu:G4D55_05745, euc:EC1_14230, ciu:G4D55_05760, fro:AALO17_16930, ciu:G4D55_05785, ciu:G4D55_05755